Organism: Lotus japonicus
Source: MapMan bin assignment (PLAZA 5.0)

Genes assigned to this bin (1):
- Lj3g0003248

MapMan bin: Chromatin organisation > post-translational histone modification > histone lysine methylation > JmjC group histone demethylase activities > histone demethylase (PKDM12)
Identifier: 12.3.3.8.8
Parent bin: Chromatin organisation > post-translational histone modification > histone lysine methylation > JmjC group histone demethylase activities
